MapMan bin: Lipid metabolism > fatty acid biosynthesis > acetyl-CoA generation > plastidial pyruvate dehydrogenase complex
Species: Oryza sativa ssp. indica
Database: MapMan bin assignment (PLAZA 5.0)
Identifier: 5.1.2.2
Parent bin: Lipid metabolism > fatty acid biosynthesis > acetyl-CoA generation
Child terms with annotated genes: Lipid metabolism > fatty acid biosynthesis > acetyl-CoA generation > plastidial pyruvate dehydrogenase complex > E1 pyruvate dehydrogenase subcomplex (3); Lipid metabolism > fatty acid biosynthesis > acetyl-CoA generation > plastidial pyruvate dehydrogenase complex > dihydrolipoamide acetyltransferase component E2 (3); Lipid metabolism > fatty acid biosynthesis > acetyl-CoA generation > plastidial pyruvate dehydrogenase complex > dihydrolipoamide dehydrogenase component E3 (2)

Lipid metabolism > fatty acid biosynthesis > acetyl-CoA generation > plastidial pyruvate dehydrogenase complex > E1 pyruvate dehydrogenase subcomplex (3):
- OsR498G0306657700.01
- OsR498G0407487700.01
- OsR498G1222111900.01

Lipid metabolism > fatty acid biosynthesis > acetyl-CoA generation > plastidial pyruvate dehydrogenase complex > dihydrolipoamide acetyltransferase component E2 (3):
- OsR498G0816138200.01
- OsR498G0917427400.01
- OsR498G1221050000.01

Lipid metabolism > fatty acid biosynthesis > acetyl-CoA generation > plastidial pyruvate dehydrogenase complex > dihydrolipoamide dehydrogenase component E3 (2):
- OsR498G0100862300.01
- OsR498G0509773600.01
